# LOC105177645 targets

Organism: Sesamum indicum
Source: PlantRegMap
Method: promoter motif matches that lie in conserved elements or pass the FunTFBS conservation filter

Targets with a motif in a conserved element (11):
LOC105156329, LOC105156368, LOC105157440, LOC105158057, LOC105158263, LOC105162231, LOC105163854, LOC105166200, LOC105166399, LOC105173272, LOC105178280

Product: uncharacterized LOC105177645
